L-phenylalanine biosynthesis in Melghiribacillus thermohalophilus

Class: Amino-acid biosynthesis. Proteins placed by automatic annotation (unreviewed entries).

Sub-pathway: phenylpyruvate from prephenate
Step 1 of 1: prephenate dehydratase (EC 4.2.1.51). Genes: pheA (EDD68_101485, A0A4R3NBW1)
  prephenate + H(+) = 3-phenylpyruvate + CO2 + H2O [RHEA:21648]
